Isopentenyl diphosphate biosynthesis via DXP pathway in Caldicoprobacter faecalis

Class: Isoprenoid biosynthesis. Proteins placed by automatic annotation (unreviewed entries).

Sub-pathway: isopentenyl diphosphate from 1-deoxy-D-xylulose 5-phosphate
Step 1 of 6: 1-deoxy-D-xylulose-5-phosphate reductoisomerase (EC 1.1.1.267). Genes: dxr (SAMN05444406_10171, A0A1I5RPZ7)
  2-C-methyl-D-erythritol 4-phosphate + NADP(+) = 1-deoxy-D-xylulose 5-phosphate + NADPH + H(+) [RHEA:13717]
Step 2 of 6: 2-C-methyl-D-erythritol 4-phosphate cytidylyltransferase (EC 2.7.7.60). Genes: ispD (SAMN05444406_10847, A0A1I5USI1)
  2-C-methyl-D-erythritol 4-phosphate + CTP + H(+) = 4-CDP-2-C-methyl-D-erythritol + diphosphate [RHEA:13429]
Step 3 of 6: 4-(cytidine 5'-diphospho)-2-C-methyl-D-erythritol kinase (EC 2.7.1.148). Genes: ispE (SAMN05444406_11330, A0A1I5VYP9)
  4-CDP-2-C-methyl-D-erythritol + ATP = 4-CDP-2-C-methyl-D-erythritol 2-phosphate + ADP + H(+) [RHEA:18437]
Step 4 of 6: 2-C-methyl-D-erythritol 2,4-cyclodiphosphate synthase (EC 4.6.1.12). Genes: ispF (SAMN05444406_10846, A0A1I5US84)
  4-CDP-2-C-methyl-D-erythritol 2-phosphate = 2-C-methyl-D-erythritol 2,4-cyclic diphosphate + CMP [RHEA:23864]
Step 5 of 6: (E)-4-hydroxy-3-methylbut-2-enyl-diphosphate synthase (flavodoxin) (EC 1.17.7.3). Genes: ispG (SAMN05444406_10173, A0A1I5RQ17)
  (2E)-4-hydroxy-3-methylbut-2-enyl diphosphate + oxidized [flavodoxin] + H2O + 2 H(+) = 2-C-methyl-D-erythritol 2,4-cyclic diphosphate + reduced [flavodoxin] [RHEA:43604]
Step 6 of 6: 4-hydroxy-3-methylbut-2-enyl diphosphate reductase (EC 1.17.7.4). Genes: ispH (SAMN05444406_106117, A0A1I5UB08)
  isopentenyl diphosphate + 2 oxidized [2Fe-2S]-[ferredoxin] + H2O = (2E)-4-hydroxy-3-methylbut-2-enyl diphosphate + 2 reduced [2Fe-2S]-[ferredoxin] + 2 H(+) [RHEA:24488]
  dimethylallyl diphosphate + 2 oxidized [2Fe-2S]-[ferredoxin] + H2O = (2E)-4-hydroxy-3-methylbut-2-enyl diphosphate + 2 reduced [2Fe-2S]-[ferredoxin] + 2 H(+) [RHEA:24825]
